# B7ZX28
Organism: Zea mays

Ligands in cell-cell communication lists:
A0A3L6EGG7: listed by PlantPhoneDB; from orthologs
H9BG22: listed by PlantPhoneDB; from orthologs